Purine metabolism - Nitrosospira sp. NRS527
KEGG pathway niz00230
Organism: Nitrosospira sp. NRS527 (Prokaryotes > Bacteria > Betaproteobacteria > Nitrosospira)
The steps and any description are KEGG's general ones. This genome's genes are matched to them by orthology.
Class: Metabolism > Nucleotide metabolism

[De novo purine biosynthesis, PRPP + glutamine => IMP (module M00048, complete in this genome)]
(1) 5-Phospho-alpha-D-ribose 1-diphosphate + L-Glutamine => 5-Phosphoribosylamine. 5-Phosphoribosylamine + Diphosphate + L-Glutamate <=> L-Glutamine + 5-Phospho-alpha-D-ribose 1-diphosphate + H2O (R01072, EC 2.4.2.14). Catalysed by amidophosphoribosyltransferase: NNRS527_02088.
(2) 5-Phosphoribosylamine => 5'-Phosphoribosylglycinamide. ATP + 5-Phosphoribosylamine + Glycine <=> ADP + Orthophosphate + 5'-Phosphoribosylglycinamide (R04144, EC 6.3.4.13). Catalysed by phosphoribosylamine---glycine ligase: NNRS527_00102.
(3) 5'-Phosphoribosylglycinamide => 5'-Phosphoribosyl-N-formylglycinamide. 10-Formyltetrahydrofolate + 5'-Phosphoribosylglycinamide <=> Tetrahydrofolate + 5'-Phosphoribosyl-N-formylglycinamide (R04325, EC 2.1.2.2). Catalysed by phosphoribosylglycinamide formyltransferase 1: NNRS527_02903.
(4) 5'-Phosphoribosyl-N-formylglycinamide => 2-(Formamido)-N1-(5'-phosphoribosyl)acetamidine. ATP + 5'-Phosphoribosyl-N-formylglycinamide + L-Glutamine + H2O <=> ADP + Orthophosphate + 2-(Formamido)-N1-(5'-phosphoribosyl)acetamidine + L-Glutamate (R04463, EC 6.3.5.3). Catalysed by phosphoribosylformylglycinamidine synthase: NNRS527_02551.
(5) 2-(Formamido)-N1-(5'-phosphoribosyl)acetamidine => Aminoimidazole ribotide. ATP + 2-(Formamido)-N1-(5'-phosphoribosyl)acetamidine <=> ADP + Orthophosphate + Aminoimidazole ribotide (R04208, EC 6.3.3.1). Catalysed by phosphoribosylformylglycinamidine cyclo-ligase: NNRS527_02902.
(6) Aminoimidazole ribotide => 5-Carboxyamino-1-(5-phospho-D-ribosyl)imidazole. ATP + Aminoimidazole ribotide + HCO3- <=> ADP + Orthophosphate + 5-Carboxyamino-1-(5-phospho-D-ribosyl)imidazole (R07404, EC 6.3.4.18). Catalysed by 5-(carboxyamino)imidazole ribonucleotide synthase: NNRS527_00610.
(7) 5-Carboxyamino-1-(5-phospho-D-ribosyl)imidazole <=> 1-(5-Phospho-D-ribosyl)-5-amino-4-imidazolecarboxylate (R07405, EC 5.4.99.18). Catalysed by 5-(carboxyamino)imidazole ribonucleotide mutase: NNRS527_00609.
(8) 1-(5-Phospho-D-ribosyl)-5-amino-4-imidazolecarboxylate <=> 1-(5'-Phosphoribosyl)-5-amino-4-(N-succinocarboxamide)-imidazole. ATP + 1-(5-Phospho-D-ribosyl)-5-amino-4-imidazolecarboxylate + L-Aspartate <=> ADP + Orthophosphate + 1-(5'-Phosphoribosyl)-5-amino-4-(N-succinocarboxamide)-imidazole (R04591, EC 6.3.2.6). Catalysed by phosphoribosylaminoimidazole-succinocarboxamide synthase: NNRS527_00611.
(9) 1-(5'-Phosphoribosyl)-5-amino-4-(N-succinocarboxamide)-imidazole <=> 1-(5'-Phosphoribosyl)-5-amino-4-imidazolecarboxamide. 1-(5'-Phosphoribosyl)-5-amino-4-(N-succinocarboxamide)-imidazole <=> Fumarate + 1-(5'-Phosphoribosyl)-5-amino-4-imidazolecarboxamide (R04559, EC 4.3.2.2). Catalysed by adenylosuccinate lyase: NNRS527_02395.
(10) 1-(5'-Phosphoribosyl)-5-amino-4-imidazolecarboxamide => 1-(5'-Phosphoribosyl)-5-formamido-4-imidazolecarboxamide. 10-Formyltetrahydrofolate + 1-(5'-Phosphoribosyl)-5-amino-4-imidazolecarboxamide <=> Tetrahydrofolate + 1-(5'-Phosphoribosyl)-5-formamido-4-imidazolecarboxamide (R04560, EC 2.1.2.3). Catalysed by phosphoribosylaminoimidazolecarboxamide formyltransferase / IMP cyclohydrolase: NNRS527_00101.
(11) 1-(5'-Phosphoribosyl)-5-formamido-4-imidazolecarboxamide <=> IMP. IMP + H2O <=> 1-(5'-Phosphoribosyl)-5-formamido-4-imidazolecarboxamide (R01127, EC 3.5.4.10). Catalysed by phosphoribosylaminoimidazolecarboxamide formyltransferase / IMP cyclohydrolase: NNRS527_00101.

[Guanine ribonucleotide biosynthesis, IMP => GDP,GTP (module M00050, complete in this genome)]
(1) IMP => Xanthosine 5'-phosphate. IMP + NAD+ + H2O <=> Xanthosine 5'-phosphate + NADH + H+ (R01130, EC 1.1.1.205). Catalysed by IMP dehydrogenase: NNRS527_01246.
(2) Xanthosine 5'-phosphate => GMP. ATP + Xanthosine 5'-phosphate + Ammonia <=> AMP + Diphosphate + GMP (R01230, EC 6.3.5.2). Catalysed by GMP synthase (glutamine-hydrolysing): NNRS527_01245. Alternatively: ATP + Xanthosine 5'-phosphate + L-Glutamine + H2O <=> AMP + Diphosphate + GMP + L-Glutamate (R01231, EC 6.3.5.2). Catalysed by GMP synthase (glutamine-hydrolysing): NNRS527_01245.
(3) GMP <=> GDP. ATP + GMP <=> ADP + GDP (R00332, EC 2.7.4.8). Catalysed by guanylate kinase: NNRS527_00082.
(4) GDP <=> GTP. ATP + GDP <=> ADP + GTP (R00330, EC 2.7.4.6). Catalysed by nucleoside-diphosphate kinase: NNRS527_02540.

[Adenine ribonucleotide biosynthesis, IMP => ADP,ATP (module M00049, complete in this genome)]
(1) IMP => N6-(1,2-Dicarboxyethyl)-AMP. GTP + IMP + L-Aspartate <=> GDP + Orthophosphate + N6-(1,2-Dicarboxyethyl)-AMP (R01135, EC 6.3.4.4). Catalysed by adenylosuccinate synthase: NNRS527_00397.
(2) N6-(1,2-Dicarboxyethyl)-AMP => AMP. N6-(1,2-Dicarboxyethyl)-AMP <=> Fumarate + AMP (R01083, EC 4.3.2.2). Catalysed by adenylosuccinate lyase: NNRS527_02395.
(3) AMP <=> ADP. ATP + AMP <=> 2 ADP (R00127, EC 2.7.4.3). Catalysed by adenylate kinase: NNRS527_00758.
(4) ADP <=> ATP. ATP + NDP <=> ADP + Nucleoside triphosphate (R00331, EC 2.7.4.6). Catalysed by nucleoside-diphosphate kinase: NNRS527_02540.

[Deoxyribonucleotide biosynthesis, ADP/GDP/CDP/UDP => dATP/dGTP/dCTP/dUTP (module M00053, complete in this genome)]
(1) ADP => dADP. dADP + Thioredoxin disulfide + H2O <=> Thioredoxin + ADP (R02017, EC 1.17.4.1). Catalysed by ribonucleoside-diphosphate reductase alpha chain: NNRS527_02678; ribonucleoside-diphosphate reductase beta chain: NNRS527_02679.
(2) dADP <=> dATP. ATP + dADP <=> ADP + dATP (R01137, EC 2.7.4.6). Catalysed by nucleoside-diphosphate kinase: NNRS527_02540.
(3) New starting compound: GDP => dGDP. dGDP + Thioredoxin disulfide + H2O <=> GDP + Thioredoxin (R02019, EC 1.17.4.1). Catalysed by ribonucleoside-diphosphate reductase alpha chain: NNRS527_02678; ribonucleoside-diphosphate reductase beta chain: NNRS527_02679.
(4) dGDP <=> dGTP. ATP + dGDP <=> ADP + dGTP (R01857, EC 2.7.4.6). Catalysed by nucleoside-diphosphate kinase: NNRS527_02540.
(5) New starting compound: CDP => dCDP. dCDP + Thioredoxin disulfide + H2O <=> Thioredoxin + CDP (R02024, EC 1.17.4.1). Catalysed by ribonucleoside-diphosphate reductase alpha chain: NNRS527_02678; ribonucleoside-diphosphate reductase beta chain: NNRS527_02679.
(6) dCDP => dCTP. ATP + dCDP <=> ADP + dCTP (R02326, EC 2.7.4.6). Catalysed by nucleoside-diphosphate kinase: NNRS527_02540.
(7) New starting compound: UDP => dUDP. dUDP + Thioredoxin disulfide + H2O <=> Thioredoxin + UDP (R02018, EC 1.17.4.1). Catalysed by ribonucleoside-diphosphate reductase alpha chain: NNRS527_02678; ribonucleoside-diphosphate reductase beta chain: NNRS527_02679.
(8) dUDP => dUTP. ATP + dUDP <=> ADP + dUTP (R02331, EC 2.7.4.6). Catalysed by nucleoside-diphosphate kinase: NNRS527_02540.

[Adenine ribonucleotide degradation, AMP => Urate (module M00958, partly present)]
(1) AMP => IMP. Reaction R00181. No gene is listed for this step.
(2) IMP => Inosine. IMP + H2O <=> Inosine + Orthophosphate (R01126, EC 3.1.3.5). Catalysed by 5'/3'-nucleotidase: NNRS527_00472.
(3) From the substrate of step 1: AMP => Adenosine. AMP + H2O <=> Adenosine + Orthophosphate (R00183, EC 3.1.3.5). Catalysed by 5'/3'-nucleotidase: NNRS527_00472.
(4) Adenosine => Inosine. Adenosine + H2O <=> Inosine + Ammonia (R01560, EC 3.5.4.4). Catalysed by purine-nucleoside/S-methyl-5'-thioadenosine phosphorylase / adenosine deaminase: NNRS527_02169.
(5) Inosine <=> Hypoxanthine. Inosine + Orthophosphate <=> Hypoxanthine + alpha-D-Ribose 1-phosphate (R01863, EC 2.4.2.1). Catalysed by purine-nucleoside/S-methyl-5'-thioadenosine phosphorylase / adenosine deaminase: NNRS527_02169.
(6) Hypoxanthine => Xanthine. Reaction R01768 or R01769. No gene is listed for this step.
(7) Xanthine => Urate. Reaction R02103 or R02107. No gene is listed for this step.

[Guanine ribonucleotide degradation, GMP => Urate (module M00959, partly present)]
(1) GMP => Guanosine. GMP + H2O <=> Guanosine + Orthophosphate (R01227, EC 3.1.3.5). Catalysed by 5'/3'-nucleotidase: NNRS527_00472.
(2) Guanosine <=> Guanine. Guanosine + Orthophosphate <=> Guanine + alpha-D-Ribose 1-phosphate (R02147, EC 2.4.2.1). Catalysed by purine-nucleoside/S-methyl-5'-thioadenosine phosphorylase / adenosine deaminase: NNRS527_02169.
(3) Guanine => Xanthine. Guanine + H2O <=> Xanthine + Ammonia (R01676, EC 3.5.4.3). Catalysed by guanine deaminase: NNRS527_01897.
(4) Xanthine => Urate. Reaction R02103 or R02107. No gene is listed for this step.

[Further reactions]
* D-Ribose 5-phosphate => 5-Phospho-alpha-D-ribose 1-diphosphate. ATP + D-Ribose 5-phosphate <=> AMP + 5-Phospho-alpha-D-ribose 1-diphosphate (R01049, EC 2.7.6.1). Catalysed by ribose-phosphate pyrophosphokinase: NNRS527_00585.
* 1-(5'-Phosphoribosyl)-5-amino-4-imidazolecarboxamide <=> 5-Amino-4-imidazolecarboxyamide. 1-(5'-Phosphoribosyl)-5-amino-4-imidazolecarboxamide + Diphosphate <=> 5-Amino-4-imidazolecarboxyamide + 5-Phospho-alpha-D-ribose 1-diphosphate (R04378, EC 2.4.2.7). Catalysed by adenine phosphoribosyltransferase: NNRS527_00981.
* Hypoxanthine => IMP. IMP + Diphosphate <=> Hypoxanthine + 5-Phospho-alpha-D-ribose 1-diphosphate (R01132, EC 2.4.2.8). Catalysed by hypoxanthine phosphoribosyltransferase: NNRS527_00655.
* dAMP <=> dADP. ATP + dAMP <=> ADP + dADP (R01547, EC 2.7.4.3). Catalysed by adenylate kinase: NNRS527_00758.
* dAMP <=> Deoxyadenosine. dAMP + H2O <=> Deoxyadenosine + Orthophosphate (R02088, EC 3.1.3.5). Catalysed by 5'/3'-nucleotidase: NNRS527_00472.
* AMP <=> Adenine. AMP + Diphosphate <=> Adenine + 5-Phospho-alpha-D-ribose 1-diphosphate (R00190, EC 2.4.2.7). Catalysed by adenine phosphoribosyltransferase: NNRS527_00981.
* Adenosine <=> AMP. ATP + Adenosine <=> ADP + AMP (R00185, EC 2.7.1.20). Catalysed by adenosine kinase: NNRS527_00181.
* Adenosine <=> Adenine. Adenosine + Orthophosphate <=> Adenine + alpha-D-Ribose 1-phosphate (R01561, EC 2.4.2.1). Catalysed by purine-nucleoside/S-methyl-5'-thioadenosine phosphorylase / adenosine deaminase: NNRS527_02169.
* Xanthine => Xanthosine 5'-phosphate. Xanthosine 5'-phosphate + Diphosphate <=> Xanthine + 5-Phospho-alpha-D-ribose 1-diphosphate (R02142, EC 2.4.2.8). Catalysed by hypoxanthine phosphoribosyltransferase: NNRS527_00655.
* Xanthosine 5'-phosphate => Xanthosine. Xanthosine 5'-phosphate + H2O <=> Xanthosine + Orthophosphate (R02719, EC 3.1.3.5). Catalysed by 5'/3'-nucleotidase: NNRS527_00472.
* Urea => HCO3- + Ammonia. Urea + 2 H2O <=> HCO3- + 2 Ammonia (R13420, EC 3.5.1.5). Catalysed by urease subunit alpha: NNRS527_01287; urease subunit beta: NNRS527_01286; urease subunit gamma: NNRS527_01285.
* P1,P4-Bis(5'-adenosyl)tetraphosphate => ADP. P1,P4-Bis(5'-adenosyl)tetraphosphate + H2O <=> 2 ADP (R00125, EC 3.6.1.41). Catalysed by bis(5'-nucleosyl)-tetraphosphatase (symmetrical): NNRS527_00179.
* Guanine => GMP. GMP + Diphosphate <=> Guanine + 5-Phospho-alpha-D-ribose 1-diphosphate (R01229, EC 2.4.2.8). Catalysed by hypoxanthine phosphoribosyltransferase: NNRS527_00655.
* dGTP => dGMP. dGTP + H2O <=> dGMP + Diphosphate (R01855, EC 3.6.1.-). Catalysed by XTP/dITP diphosphohydrolase: NNRS527_00074.
* dGMP <=> Deoxyguanosine. dGMP + H2O <=> Deoxyguanosine + Orthophosphate (R01968, EC 3.1.3.5). Catalysed by 5'/3'-nucleotidase: NNRS527_00472.
* dGMP <=> dGDP. ATP + dGMP <=> ADP + dGDP (R02090, EC 2.7.4.8). Catalysed by guanylate kinase: NNRS527_00082.
* N6-Succino-2-amino-2'-deoxyadenylate => dZMP. N6-Succino-2-amino-2'-deoxyadenylate <=> dZMP + Fumarate (R12851, EC 4.3.2.2). Catalysed by adenylosuccinate lyase: NNRS527_02395.
* dZMP => dZDP. dZMP + ATP <=> dZDP + ADP (R12852, EC 2.7.4.8). Catalysed by guanylate kinase: NNRS527_00082.
* dZDP => dZTP. dZDP + ATP <=> dZTP + ADP (R12853, EC 2.7.4.6). Catalysed by nucleoside-diphosphate kinase: NNRS527_02540.
* dGTP => Deoxyguanosine. dGTP + H2O <=> Deoxyguanosine + Triphosphate (R01856, EC 3.1.5.1). Catalysed by dGTPase: NNRS527_00710, NNRS527_00907.
* GTP => Guanosine 3'-diphosphate 5'-triphosphate. ATP + GTP <=> AMP + Guanosine 3'-diphosphate 5'-triphosphate (R00429, EC 2.7.6.5). Catalysed by GTP pyrophosphokinase: NNRS527_02717; GTP diphosphokinase / guanosine-3',5'-bis(diphosphate) 3'-diphosphatase: NNRS527_00084.
* Guanosine 3'-diphosphate 5'-triphosphate <=> Guanosine 3',5'-bis(diphosphate). Guanosine 3'-diphosphate 5'-triphosphate + H2O <=> Guanosine 3',5'-bis(diphosphate) + Orthophosphate (R03409, EC 3.6.1.11, 3.6.1.40). Catalysed by exopolyphosphatase / guanosine-5'-triphosphate,3'-diphosphate pyrophosphatase: NNRS527_00389.
* Guanosine 3',5'-bis(diphosphate) <=> GDP. Guanosine 3',5'-bis(diphosphate) + H2O <=> GDP + Diphosphate (R00336, EC 3.1.7.2). Catalysed by GTP diphosphokinase / guanosine-3',5'-bis(diphosphate) 3'-diphosphatase: NNRS527_00084.
* IDP <=> ITP. ATP + IDP <=> ADP + ITP (R00722, EC 2.7.4.6). Catalysed by nucleoside-diphosphate kinase: NNRS527_02540.
* ITP => IMP. ITP + H2O <=> IMP + Diphosphate (R00720, EC 3.6.1.66). Catalysed by XTP/dITP diphosphohydrolase: NNRS527_00074.
* ADP-ribose => D-Ribose 5-phosphate. ADP-ribose + H2O <=> AMP + D-Ribose 5-phosphate (R01054, EC 3.6.1.13, 3.6.1.-). Catalysed by ADP-ribose diphosphatase: NNRS527_02388.
* alpha-D-Ribose 1-phosphate <=> D-Ribose 5-phosphate (R01057, EC 5.4.2.2). Catalysed by phosphoglucomutase: NNRS527_00444; phosphomannomutase / phosphoglucomutase: NNRS527_01088.
* XTP => Xanthosine 5'-phosphate. XTP + H2O <=> Xanthosine 5'-phosphate + Diphosphate (R02720, EC 3.6.1.66). Catalysed by XTP/dITP diphosphohydrolase: NNRS527_00074.
* dIDP <=> dITP. ATP + dIDP <=> ADP + dITP (R03530, EC 2.7.4.6). Catalysed by nucleoside-diphosphate kinase: NNRS527_02540.
* dITP => 2'-Deoxyinosine 5'-phosphate. dITP + H2O <=> 2'-Deoxyinosine 5'-phosphate + Diphosphate (R03531, EC 3.6.1.66). Catalysed by XTP/dITP diphosphohydrolase: NNRS527_00074.
* 3'-AMP => Adenosine. 3'-AMP + H2O <=> Adenosine + Orthophosphate (R01562, EC 3.1.3.6). Catalysed by 5'/3'-nucleotidase: NNRS527_00472.
* Guanosine 3'-phosphate => Guanosine. Guanosine 3'-phosphate + H2O <=> Guanosine + Orthophosphate (R02148, EC 3.1.3.6). Catalysed by 5'/3'-nucleotidase: NNRS527_00472.
* Sulfate => Adenylyl sulfate. ATP + Sulfate <=> Diphosphate + Adenylyl sulfate (R00529, EC 2.7.7.4). Catalysed by sulfate adenylyltransferase subunit 1: NNRS527_01189; sulfate adenylyltransferase subunit 2: NNRS527_01188.
* Adenylyl sulfate => 3'-Phosphoadenylyl sulfate. ATP + Adenylyl sulfate <=> ADP + 3'-Phosphoadenylyl sulfate (R00509, EC 2.7.1.25). Catalysed by adenylylsulfate kinase: NNRS527_02788.

[Modules complete in this genome]
* De novo purine biosynthesis, PRPP + glutamine => IMP (M00048)
* Adenine ribonucleotide biosynthesis, IMP => ADP,ATP (M00049)
* Guanine ribonucleotide biosynthesis, IMP => GDP,GTP (M00050)
* Deoxyribonucleotide biosynthesis, ADP/GDP/CDP/UDP => dATP/dGTP/dCTP/dUTP (M00053)
* PRPP biosynthesis, ribose-5P => PRPP (M00005)
